L-valine degradation in Paracoccus yeei

Class: Amino-acid degradation. Proteins placed by automatic annotation (unreviewed entries).

Member: 3-hydroxyisobutyrate dehydrogenase (EC 1.1.1.31). Genes: mmsB (A6J80_04550, A0A1V0GPK2)
  3-hydroxy-2-methylpropanoate + NAD(+) = 2-methyl-3-oxopropanoate + NADH + H(+) [RHEA:17681]
